External stimuli response > salinity > gibberellin-abscisic acid signalling pathways crosstalk > transcription factor (DELLA)
Dioscorea dumetorum, MapMan bin assignment (PLAZA 5.0)

Identifier: 26.6.2.1
Parent bin: External stimuli response > salinity > gibberellin-abscisic acid signalling pathways crosstalk

Genes assigned to this bin (4):
DDU521G0387, DDU556G0630, DDU272G0397, DDU124G0020
